Cytoskeleton in muscle cells - Mesocricetus auratus (golden hamster)
KEGG pathway maua04820
Organism: Mesocricetus auratus (golden hamster) (Eukaryotes > Animals > Mammals > Rodents)
Derived from the reference map by orthology, which does not show that the pathway is active here.
Class: Cellular Processes > Cell motility

Genes
* Ampd2 (101830612): AMP deaminase 2 isoform X1 [K01490; EC 3.5.4.6]
* Ampd3 (101841090): AMP deaminase 3 isoform X1 [K01490; EC 3.5.4.6]
* Ampd1 (101842266): AMP deaminase 1 isoform X1 [K01490; EC 3.5.4.6]
* Atp1a1 (101828029): sodium/potassium-transporting ATPase subunit alpha-1 [K01539; EC 7.2.2.13]
* Atp1a3 (101828152): LOW QUALITY PROTEIN: sodium/potassium-transporting ATPase subunit alpha-3 [K01539; EC 7.2.2.13]
* Atp1a2 (101844313): LOW QUALITY PROTEIN: sodium/potassium-transporting ATPase subunit alpha-2 [K01539; EC 7.2.2.13]
* 101844581: sodium/potassium-transporting ATPase subunit alpha-4 isoform X1 [K01539; EC 7.2.2.13]
* Atp1b1 (101828802): sodium/potassium-transporting ATPase subunit beta-1 [K01540]
* Atp1b2 (101833660): sodium/potassium-transporting ATPase subunit beta-2 [K01540]
* Atp1b3 (101836917): sodium/potassium-transporting ATPase subunit beta-3 isoform X1 [K01540]
* Atp1b4 (101844422): protein ATP1B4 [K01540]
* 101824431: LOW QUALITY PROTEIN: alpha-enolase-like [K01689; EC 4.2.1.11]
* Eno1 (101829906): alpha-enolase [K01689; EC 4.2.1.11]
* Eno3 (101839187): beta-enolase isoform X2 [K01689; EC 4.2.1.11]
* Eno2 (101844253): gamma-enolase [K01689; EC 4.2.1.11]
* Fmn2 (101840029): formin-2 [K02184]
* Daam1 (101833156): disheveled-associated activator of morphogenesis 1 isoform X1 [K04512]
* Daam2 (101836445): disheveled-associated activator of morphogenesis 2 isoform X1 [K04512]
* Thbs2 (101824566): thrombospondin-2 [K04659]
* Thbs4 (101833646): thrombospondin-4 [K04659]
* Comp (101833975): cartilage oligomeric matrix protein [K04659]
* Thbs3 (101835090): thrombospondin-3 [K04659]
* Dcn (101835832): decorin [K04660]
* Lama2 (101822630): laminin subunit alpha-2 isoform X1 [K05637]
* Lama1 (101824731): laminin subunit alpha-1 [K05637]
* Actg1 (101839375): actin, cytoplasmic 2 [K05692]
* Actb (101844587): actin, cytoplasmic 1 [K05692]
* Vcl (101829918): vinculin isoform X1 [K05700]
* Fn1 (101826613): fibronectin isoform X1 [K05717]
* Itgb1 (101835360): integrin beta-1 [K05719]
* Myl1 (101832789): myosin light chain 1/3, skeletal muscle isoform isoform X2 [K05738]
* Diaph1 (101828362): protein diaphanous homolog 1 isoform X1 [K05740]
* Diaph2 (101822750): protein diaphanous homolog 2 isoform X6 [K05741]
* Diaph3 (101825735): protein diaphanous homolog 3 isoform X1 [K05745]
* Tnnc1 (101822799): troponin C, slow skeletal and cardiac muscles isoform X3 [K05865]
* Sptan1 (101825366): spectrin alpha chain, non-erythrocytic 1 isoform X4 [K06114]
* Sptbn5 (101823861): LOW QUALITY PROTEIN: spectrin beta chain, non-erythrocytic 5 [K06115]
* Sptbn1 (101843131): spectrin beta chain, non-erythrocytic 1 isoform X1 [K06115]
* Sptbn4 (101844879): LOW QUALITY PROTEIN: spectrin beta chain, non-erythrocytic 4 [K06115]
* Col1a2 (101826477): collagen alpha-2(I) chain [K06236]
* Col1a1 (101844568): collagen alpha-1(I) chain isoform X1 [K06236]
* Col4a2 (101832813): LOW QUALITY PROTEIN: collagen alpha-2(IV) chain [K06237]
* Col4a1 (101833080): collagen alpha-1(IV) chain [K06237]
* Col4a4 (101837630): collagen alpha-4(IV) chain [K06237]
* Col4a3 (101837899): collagen alpha-3(IV) chain [K06237]
* Col4a6 (101840042): collagen alpha-6(IV) chain [K06237]
* Col4a5 (101840309): collagen alpha-5(IV) chain isoform X1 [K06237]
* 101822483: LOW QUALITY PROTEIN: collagen alpha-4(VI) chain-like [K06238]
* Col6a3 (101827266): collagen alpha-3(VI) chain isoform X1 [K06238]
* Col6a1 (101830761): collagen alpha-1(VI) chain precursor [K06238]
* Col6a2 (101838398): collagen alpha-2(VI) chain precursor [K06238]
* Col6a6 (101842797): collagen alpha-6(VI) chain isoform X4 [K06238]
* Col6a5 (101844826): collagen alpha-5(VI) chain isoform X1 [K06238]
* Agrn (101831248): agrin [K06254]
* Hspg2 (101826207): basement membrane-specific heparan sulfate proteoglycan core protein [K06255]
* Sdc1 (101836998): syndecan-1 [K06257]
* Dag1 (101838330): dystroglycan [K06265]
* Tln1 (101831601): talin-1 [K06271]
* Tln2 (101836988): talin-2 isoform X2 [K06271]
* Zyx (101831702): zyxin [K06273]
* Itga2b (101843208): integrin alpha-IIb isoform X1 [K06476]
* Itga1 (101841837): integrin alpha-1 [K06480]
* Itga2 (101836141): integrin alpha-2 [K06481]
* Itga3 (101823825): integrin alpha-3 isoform X2 [K06482]
* Itga4 (101829758): integrin alpha-4 [K06483]
* Itga5 (101830043): integrin alpha-5 [K06484]
* Itga6 (101839961): integrin alpha-6 isoform X1 [K06485]
* Itgav (101826420): integrin alpha-V isoform X1 [K06487]
* Itgb3 (101828005): integrin beta-3 [K06493]
* Itgb4 (101825566): integrin beta-4 isoform X2 [K06525]
* Itga7 (101827609): integrin alpha-7 isoform X1 [K06583]
* Itga8 (101832049): integrin alpha-8 [K06584]
* Itga9 (101838520): integrin alpha-9 isoform X1 [K06585]
* Itga10 (101841127): integrin alpha-10 isoform X1 [K06586]
* Itga11 (101834992): integrin alpha-11 [K06587]
* Itgb5 (101841615): integrin beta-5 [K06588]
* Itgb6 (101843392): integrin beta-6 [K06589]
* Itgb7 (101840069): integrin beta-7 [K06590]
* Itgb8 (101841399): integrin beta-8 isoform X1 [K06591]
* Vcan (101835469): versican core protein [K06793]
* Fbn1 (101827314): fibrillin 1 [K06825]
* Nid1 (101829970): nidogen-1 [K06826]
* Nid2 (101841573): nidogen-2 [K06826]
* Dsg2 (101836769): desmoglein-2 [K07597]
* Dsc2 (101832418): desmocollin-2 isoform X1 [K07601]
* Vim (101824289): vimentin [K07606]
* Des (101837949): desmin [K07610]
* Lmnb2 (101825517): lamin-B2 isoform X2 [K07611]
* Lmnb1 (101844103): lamin-B1 [K07611]
* Bgn (101837392): biglycan [K08118]
* Col9a1 (101831281): LOW QUALITY PROTEIN: collagen alpha-1(IX) chain [K08131]
* Col9a2 (101838799): collagen alpha-2(IX) chain [K08131]
* Col9a3 (101844031): collagen alpha-3(IX) chain isoform X2 [K08131]
* Capn3 (101822522): calpain-3 isoform X1 [K08573; EC 3.4.22.54]
* Ank2 (101833016): ankyrin-2 isoform X1 [K09255]
* Ank3 (101830956): ankyrin-3 isoform X11 [K09259]
* Tpm3 (101822952): tropomyosin alpha-3 chain isoform X7 [K09290]
* Csrp2 (101825042): cysteine and glycine-rich protein 2 [K09377]
* Csrp1 (101830968): cysteine and glycine-rich protein 1 [K09377]
* Csrp3 (101834665): cysteine and glycine-rich protein 3 [K09377]
* Jup (101834605): junction plakoglobin [K10056]
* Myl2 (101831072): myosin regulatory light chain 2, ventricular/cardiac muscle isoform isoform X1 [K10351]
* Myh14 (101832937): myosin-14 isoform X1 [K10352]
* Myh11 (101836727): myosin-11 isoform X1 [K10352]
* Myh10 (101842767): myosin-10 isoform X1 [K10352]
* Myh9 (101844355): myosin-9 [K10352]
* Acta1 (101822895): actin, alpha skeletal muscle [K10354]
* Capza3 (101830068): F-actin-capping protein subunit alpha-3 [K10364]
* Capza2 (101832305): F-actin-capping protein subunit alpha-2 [K10364]
* Capza1 (101838413): F-actin-capping protein subunit alpha-1 [K10364]
* Capzb (101834920): F-actin-capping protein subunit beta isoform X4 [K10365]
* Tmod4 (101831526): tropomodulin-4 [K10370]
* Tmod2 (101838664): tropomodulin-2 [K10370]
* Tmod3 (101838941): tropomodulin-3 isoform X1 [K10370]
* Tmod1 (101842366): tropomodulin-1 isoform X1 [K10370]
* Tnni1 (101831494): troponin I, slow skeletal muscle isoform X2 [K10371]
* Tnnt1 (101831173): troponin T, slow skeletal muscle isoform X1 [K10372]
* Tpm1 (101837255): tropomyosin alpha-1 chain isoform X7 [K10373]
* Tpm2 (101831872): tropomyosin beta chain [K10374]
* Tpm4 (101836260): tropomyosin alpha-4 chain isoform X1 [K10375]
* Dsp (101826587): desmoplakin isoform X1 [K10381]
* Plec (101836251): plectin isoform X4 [K10388]
* Trim54 (101824260): tripartite motif-containing protein 54 isoform X1 [K10653]
* Trim55 (101832602): tripartite motif-containing protein 55 isoform X1 [K10654]
* Trim63 (101832210): E3 ubiquitin-protein ligase TRIM63 [K10655; EC 2.3.2.27]
* Tnnc2 (101826574): troponin C, skeletal muscle [K12042]
* Tnni2 (101829840): troponin I, fast skeletal muscle [K12043]
* Tnni3 (101830909): troponin I, cardiac muscle [K12044]
* Tnnt2 (101831759): troponin T, cardiac muscle isoform X1 [K12045]
* Tnnt3 (101825276): troponin T, fast skeletal muscle isoform X2 [K12046]
* Actc1 (101824839): actin, alpha cardiac muscle 1 [K12314]
* Actg2 (101836352): actin, gamma-enteric smooth muscle [K12315]
* Mybpc1 (101825646): myosin-binding protein C, slow-type isoform X1 [K12557]
* Mybpc2 (101834771): myosin-binding protein C, fast-type [K12558]
* Sgcd (101837953): delta-sarcoglycan [K12563]
* Sgcg (101825067): gamma-sarcoglycan [K12564]
* Sgca (101822397): alpha-sarcoglycan precursor [K12565]
* Sgcb (101831878): beta-sarcoglycan [K12566]
* Ttn (101830827): titin isoform X1 [K12567; EC 2.7.11.1]
* Mybpc3 (101844507): myosin-binding protein C, cardiac-type [K12568]
* Emd (101828875): emerin [K12569]
* Lmna (101827435): lamin isoform X1 [K12641]
* Pkp2 (101830795): plakophilin-2 [K12642]
* Myl3 (101830975): myosin light chain 3 [K12749]
* Myl4 (101834801): myosin light chain 4 [K12750]
* Myl7 (121140759): myosin regulatory light chain 2, atrial isoform [K12754]
* Myl9 (101837553): myosin regulatory light polypeptide 9 [K12755]
* Myl11 (101831982): myosin regulatory light chain 2, skeletal muscle isoform [K12758]
* Eln (106021956): elastin [K14211]
* 101829113: four and a half LIM domains protein 1-like [K14365]
* Fhl1 (101832836): four and a half LIM domains protein 1 isoform X2 [K14365]
* Fhl2 (101823823): four and a half LIM domains protein 2 isoform X1 [K14380]
* Sdc2 (101825219): syndecan-2 isoform X1 [K16336]
* Sdc3 (101826249): syndecan 3 [K16337]
* Sdc4 (101835638): syndecan 4 [K16338]
* Thbs1 (101827006): thrombospondin-1 isoform X1 [K16857]
* Fbln1 (101822910): fibulin-1 isoform X1 [K17307]
* Fbln2 (101840455): fibulin-2 isoform X1 [K17307]
* Obscn (101831733): obscurin isoform X1 [K17531; EC 2.7.11.1]
* 101825281: myosin-6 isoform X1 [K17751]
* 106022467: myosin-7 [K17751]
* Neb (101840725): nebulin isoform X1 [K18267]
* Syne1 (101834950): nesprin-1 [K19326]
* Syne2 (101828373): nesprin-2 [K19346]
* Sun1 (101830988): SUN domain-containing protein 1/2 [K19347]
* Sun2 (121142938): SUN domain-containing protein 1/2 [K19347]
* Lbr (101831332): delta(14)-sterol reductase LBR [K19532; EC 1.3.1.70]
* Col3a1 (101823592): collagen type III alpha [K19720]
* Col5a3 (101822405): collagen type V/XI/XXIV/XXVII, alpha [K19721]
* Col5a2 (101823856): collagen type V/XI/XXIV/XXVII, alpha [K19721]
* Col24a1 (101829553): collagen type V/XI/XXIV/XXVII, alpha [K19721]
* Col5a1 (101830390): collagen type V/XI/XXIV/XXVII, alpha [K19721]
* Col11a2 (101836174): collagen type V/XI/XXIV/XXVII, alpha [K19721]
* Col11a1 (101836414): collagen type V/XI/XXIV/XXVII, alpha [K19721]
* Col27a1 (101840376): collagen type V/XI/XXIV/XXVII, alpha [K19721]
* Pdlim5 (101825346): PDZ and LIM domain protein 5 isoform X4 [K19867]
* Pdlim7 (101829902): LOW QUALITY PROTEIN: PDZ and LIM domain protein 7 [K19867]
* Ldb3 (101844933): LIM domain-binding protein 3 isoform X8 [K19867]
* Myot (101837136): myotilin isoform X2 [K19875]
* Tcap (101842435): telethonin [K19879]
* Actn2 (101842066): alpha-actinin-2 [K21073]
* Actn3 (101842197): alpha-actinin-3 [K21073]
* Ankrd1 (101841576): ankyrin repeat domain-containing protein 1 [K21433]
* Ankrd2 (101824570): ankyrin repeat domain-containing protein 2 [K21434]
* Ankrd23 (101835597): ankyrin repeat domain-containing protein 23 [K21438]
* Syne3 (101838469): nesprin-3 [K21761]
* Mypn (101836280): myopalladin isoform X2 [K22028]
* Lmod3 (101822927): leiomodin-3 [K22030]
* Lmod1 (101829889): LOW QUALITY PROTEIN: leiomodin-1 [K22030]
* Lmod2 (101843074): leiomodin-2 [K22030]
* Sspn (101835685): sarcospan isoform X1 [K22194]
* Fbn2 (101842143): fibrillin 2/3 [K23342]
* Fbn3 (121133994): fibrillin 2/3 [K23342]
* Pdlim1 (101829033): PDZ and LIM domain protein 1 [K23353]
* Pdlim2 (101842782): PDZ and LIM domain protein 2 isoform X3 [K23353]
* Pdlim4 (101843195): PDZ and LIM domain protein 4 isoform X1 [K23353]
* Pdlim3 (101844259): PDZ and LIM domain protein 3 isoform X1 [K23353]
* Sptbn2 (101822353): spectrin beta chain, non-erythrocytic 2 isoform X2 [K23932]
* Fmnl2 (101822919): formin-like protein 2 isoform X4 [K23957]
* Fmnl1 (101824251): formin-like protein 1 isoform X1 [K23957]
* Fmnl3 (101843565): formin-like protein 3 isoform X1 [K23957]
* Inf2 (101827131): LOW QUALITY PROTEIN: inverted formin-2 [K23958]
* Snta1 (101831979): alpha-1-syntrophin [K24063]
* Sntb1 (101823679): beta-1-syntrophin [K24064]
* Sntb2 (101824886): beta-2-syntrophin isoform X1 [K24064]
* Synpo2 (101824362): synaptopodin-2 isoform X1 [K24066]
* Myh1 (101822732): myosin-1 [K24220]
* Myh2 (101822998): myosin-2 [K24220]
* Myh4 (101823448): myosin-4 [K24220]
* Myh15 (101824177): myosin-15 [K24220]
* Myh13 (101824935): myosin-13 isoform X1 [K24220]
* 101825198: myosin-8 [K24220]
* Myh3 (101825642): myosin-3 [K24220]
* Myh7b (101829839): myosin-7B [K24220]
* Fhl3 (101831798): four and a half LIM domains protein 3 [K24414]
* Nrap (101825350): nebulin-related-anchoring protein isoform X1 [K24421]
* Mybph (101823108): myosin-binding protein H isoform X1 [K24494]
* Mybphl (101834737): myosin-binding protein H-like [K24494]
* Myom1 (101827618): LOW QUALITY PROTEIN: myomesin-1 [K24495]
* Myom2 (101836065): myomesin-2 isoform X1 [K24495]
* Myom3 (101839673): myomesin-3 isoform X2 [K24495]
* Nebl (101822961): nebulette isoform X1 [K25865]
* Myoz2 (101839219): myozenin-2 isoform X1 [K26050]
* Myoz3 (101842880): myozenin-3 [K26050]
* Myoz1 (110343443): myozenin-1 [K26050]
* Dtna (101827983): dystrobrevin alpha isoform X1 [K26998]
* Sgce (101827184): epsilon-sarcoglycan isoform X4 [K27061]
* Sgcz (101836085): zeta-sarcoglycan [K27062]
* Xirp2 (101822527): xin actin-binding repeat-containing protein [K27381]
* 101825772: xin actin-binding repeat-containing protein [K27381]
* Ckm (101836331): creatine kinase M-type [K27382; EC 2.7.3.2]
* Flnc (101825498): filamin-C isoform X1 [K27393]
* Tmem43 (101841538): transmembrane protein 43 [K27488]
